A KEGG organism pathway
Organism: Nasonia vitripennis (jewel wasp) (Eukaryotes > Animals > Insects > Hymenoptera)
The steps and any description are KEGG's general ones. This genome's genes are matched to them by orthology.

[Interactions and regulation (reference wiring, genes placed by orthology)]
- por activates Wnt6 group (Wnt6, Wnt2, Wnt10, wg, 100122861 [WNT4], 100120030 [WNT5], 100679139 [WNT11]).
- Wnt6 group activates fz2/fz/100115634 [FZD9_10] and arr.
- arr binds fz2/fz/100115634 [FZD9_10].
- fz2/fz/100115634 [FZD9_10] acts indirectly on dsh.
- dsh inhibits 100117808 [GSK3B].
- dsh binds CkIIalpha/CkIIbeta.
- 100117808 [GSK3B] inhibits 100119214 [CTNNB1] by phosphorylation.
- 100119214 [CTNNB1] activates 100120687 [TCF7L2].
- 100120687 [TCF7L2] induces expression of Myc, Jra and cycD.
- Pka-C1/103316750 [PKA] binds Psn.
- Pka-C1/103316750 [PKA] inhibits 100117808 [GSK3B].
- Pka-C1/103316750 [PKA] phosphorylates 100119214 [CTNNB1].
- Psn activates 100119214 [CTNNB1].
- 100114338 [CSNK1A] binds Axn and 100119214 [CTNNB1].
- Axn binds Csnk1e, dsh, 100117808 [GSK3B], 100118980 [APC] and 100119214 [CTNNB1].
- 100118980 [APC] binds 100119214 [CTNNB1] and dsh.
- 100120628 [MAP3K7] phosphorylates nmo.
- nmo inhibits 100120687 [TCF7L2] by phosphorylation.
- Sirt1 inhibits 100119214 [CTNNB1].
- pont binds 100120687 [TCF7L2] and 100119214 [CTNNB1].
- Med/100677849 [SMAD4] activates 100120687 [TCF7L2].
- 100123220 [EP300] binds 100120687 [TCF7L2].
- shf inhibits Wnt6 group.
- 100679626 [APCDD1] inhibits Wnt6 group and arr.
- 100118980 [APC] binds Skp1 group (Skp1, 100116118 [SKP1], 100118143 [SKP1], 100118180 [SKP1], 100679731 [SKP1], 100679758 [SKP1], 100679791 [SKP1], 103316687 [SKP1], 103317975 [SKP1]).
- Skp1 group binds ebi.
- ebi binds 100118980 [APC].
- ebi ubiquitinates 100119214 [CTNNB1].
- 100119052 [SIAH1] binds 103317197 [CACYBP] and 100119214 [CTNNB1].
- 103317197 [CACYBP] binds Skp1 group.
- slmb ubiquitinates 100119214 [CTNNB1].
- slmb binds Skp1 group.
- Skp1 group binds Cul1.
- Cul1 binds Roc1a.
- CtBP inhibits 100120687 [TCF7L2].
- 100117159 [GRO]/100121268 [GRO] inhibits 100120687 [TCF7L2].
- p120ctn inhibits 100120687 [TCF7L2].
- Rho1/100118846 [RHOA] acts indirectly on bsk.
- Rho1/100118846 [RHOA] dissociates from DAAM.
- DAAM binds dsh.
- dsh acts indirectly on Mtl/Rac1/100301486 [RAC1].
- dsh binds Vang and 100114387 [PRICKLE].
- 100114387 [PRICKLE] binds Vang.
- Mtl/Rac1/100301486 [RAC1] activates bsk.
- 100679139 [WNT11] activates fz2/fz/100115634 [FZD9_10].
- fz2/fz/100115634 [FZD9_10] binds dlp, Ror and dnt/100122347 [RYK].
- 100120030 [WNT5] activates fz2/fz/100115634 [FZD9_10].
- fz2/fz/100115634 [FZD9_10] acts indirectly on Plc21C/100115054 [PLCB]/100122708 [PLCB].
- Plc21C/100115054 [PLCB]/100122708 [PLCB] is linked to CaMKII, 100118015 [PPP3C]/100120040 [PPP3C]/100121135 [PPP3R] and Pkc53E via Calcium cation.

[Genes]
- por (100122410): protein-serine O-palmitoleoyltransferase porcupine [K00181; EC 2.3.1.250]
- wg (100119654): protein Wnt-1 isoform X2 [K03209]
- 100122861: protein Wnt-1 isoform X1 [K00408]
- 100120030: protein Wnt-5b-like [K00444]
- Wnt6 (100119613): protein Wnt-6 [K00445]
- Wnt2 (100122745): protein Wnt-7b isoform X1 [K00572]
- Wnt10 (100119505): protein Wnt-10b [K01357]
- 100679139: protein Wnt-11b-1 [K01384]
- shf (100123012): protein shifted isoform X2 [K01691]
- dally (100121936): division abnormally delayed protein [K02306]
- rk (100122233): lutropin-choriogonadotropic hormone receptor [K08399]
- fz (100122200): frizzled-7 [K02432]
- fz2 (100114419): frizzled-2 [K02375]
- 100115634: frizzled-4 isoform X1 [K02842]
- arr (100119232): low-density lipoprotein receptor-related protein 6 [K03068]
- 100679626: uncharacterized protein LOC100679626 [K25812]
- Csnk1e (100169975): casein kinase 1 epsilon [K08960; EC 2.7.11.1]
- dsh (100124213): segment polarity protein dishevelled homolog DVL-3 isoform X6 [K02353]
- CkIIalpha (100121624): casein kinase II alpha subunit [K03097; EC 2.7.11.1]
- CkIIbeta (100118343): casein kinase II subunit beta isoform X3 [K03115]
- 100117808: glycogen synthase kinase-3 beta isoform X5 [K03083; EC 2.7.11.26]
- 100119214: armadillo segment polarity protein isoform X2 [K02105]
- Axn (100120010): axin isoform X1 [K02157]
- 100118980: adenomatous polyposis coli protein isoform X2 [K02085]
- 100114338: casein kinase 1 alpha 1-like protein [K08957; EC 2.7.11.1]
- 100120687: protein pangolin, isoforms A/H/I/S isoform X8 [K04491]
- Cby (100121974): protein chibby homolog 1 [K23402]
- Sirt1 (100122518): NAD-dependent protein deacetylase sirtuin-1 [K11411; EC 2.3.1.286]
- CtBP (100118146): C-terminal-binding protein isoform X1 [K04496; EC 1.1.1.428]
- 100117159: protein groucho [K04497]
- 100121268: protein groucho isoform X2 [K04497]
- p120ctn (100119702): catenin delta-2 isoform X1 [K23491]
- 100123220: histone acetyltransferase p300 isoform X2 [K04498; EC 2.3.1.48]
- pont (100119036): ruvB-like helicase 1 [K04499; EC 5.6.2.4]
- 100677849: mothers against decapentaplegic homolog 4-like isoform X1 [K04501]
- Med (103315855): mothers against decapentaplegic homolog 4 isoform X1 [K04501]
- Smox (100114895): mothers against decapentaplegic homolog 3 isoform X1 [K23605]
- 100120628: mitogen-activated protein kinase kinase kinase 7 [K04427; EC 2.7.11.25]
- nmo (100121458): serine/threonine-protein kinase NLK [K04468; EC 2.7.11.24]
- Myc (100679741): uncharacterized protein DDB_G0271670 [K04377]
- Jra (100123087): transcription factor AP-1 [K04448]
- cycD (100117434): cyclin D [K10151]
- Psn (100113489): presenilin-1 isoform X2 [K04505; EC 3.4.23.-]
- Pka-C1 (100328539): cAMP-dependent protein kinase 1 [K04345; EC 2.7.11.11]
- 103316750: cAMP-dependent protein kinase catalytic subunit beta [K04345; EC 2.7.11.11]
- 100119052: E3 ubiquitin-protein ligase SIAH1 [K04506; EC 2.3.2.27]
- 103317197: calcyclin-binding protein [K04507]
- 100116118: S-phase kinase-associated protein 1-like [K03094]
- 100118143: S-phase kinase-associated protein 1 [K03094]
- 100118180: S-phase kinase-associated protein 1 [K03094]
- Skp1 (100119117): S phase kinase associated protein 1 [K03094]
- 100679731: S-phase kinase-associated protein 1 [K03094]
- 100679758: S-phase kinase-associated protein 1 [K03094]
- 100679791: S-phase kinase-associated protein 1 [K03094]
- 103316687: S-phase kinase-associated protein 1 isoform X2 [K03094]
- 103317975: E3 ubiquitin ligase complex SCF subunit sconC isoform X2 [K03094]
- ebi (100113703): F-box-like/WD repeat-containing protein TBL1XR1 [K04508]
- slmb (100122997): beta-TrCP isoform X1 [K03362]
- Cul1 (100123219): cullin-1 isoform X1 [K03347]
- Roc1a (100115578): RING-box protein 1A isoform X1 [K03868; EC 2.3.2.32]
- stan (100118524): protocadherin-like wing polarity protein stan isoform X1 [K04600]
- Vang (100124000): vang-like protein 2-B [K04510]
- 100114387: prickle planar cell polarity protein 3 [K04511]
- DAAM (100114410): disheveled associated activator of morphogenesis [K04512]
- Rho1 (100114100): ras-like GTP-binding protein Rho1 isoform X3 [K04513]
- 100118846: transforming protein RhoA-like [K04513]
- Mtl (100115463): ras-related C3 botulinum toxin substrate 1 [K04392]
- Rac1 (100124157): ras-related protein Rac1 [K04392]
- 100301486: rho-like [K04392]
- bsk (100121916): stress-activated protein kinase JNK isoform X1 [K04440; EC 2.7.11.24]
- dlp (100123974): glypican-4 [K08110]
- Ror (100116943): tyrosine-protein kinase transmembrane receptor Ror isoform X5 [K05122; EC 2.7.10.1]
- 100122347: tyrosine-protein kinase Drl [K05128; EC 2.7.10.1]
- dnt (100122409): tyrosine-protein kinase Drl [K05128; EC 2.7.10.1]
- 100115054: 1-phosphatidylinositol 4,5-bisphosphate phosphodiesterase isoform X1 [K05858; EC 3.1.4.11]
- Plc21C (100120894): 1-phosphatidylinositol 4,5-bisphosphate phosphodiesterase classes I and II isoform X1 [K05858; EC 3.1.4.11]
- 100122708: 1-phosphatidylinositol 4,5-bisphosphate phosphodiesterase isoform X1 [K05858; EC 3.1.4.11]
- CaMKII (100122555): calcium/calmodulin-dependent protein kinase type II alpha chain isoform X1 [K04515; EC 2.7.11.17]
- 100118015: serine/threonine-protein phosphatase 2B catalytic subunit 2 isoform X8 [K04348; EC 3.1.3.16]
- 100120040: serine/threonine-protein phosphatase 2B catalytic subunit 1 isoform X1 [K04348; EC 3.1.3.16]
- 100121135: calcineurin subunit B type 2 isoform X2 [K06268]
- Pkc53E (100116629): protein kinase C, brain isozyme isoform X4 [K02677; EC 2.7.11.13]

The pathway described above: Wnt signaling pathway - Nasonia vitripennis (jewel wasp)
KEGG pathway nvi04310
Class: Environmental Information Processing > Signal transduction
